Organism: Chitinibacter bivalviorum 2T18, genome GCF_013403565.1 (Betaproteobacteria); 33 of 33 orthologous groups of one pathway present.

- RplA, Ribosomal protein L1 (COG0081): HQ393_RS10990 (WP_179355223.1, 230 aa)
- RplB, Ribosomal protein L2 (COG0090): HQ393_RS10925 (WP_179355212.1, 277 aa)
- RplC, Ribosomal protein L3 (COG0087): HQ393_RS10940 (WP_179355215.1, 214 aa)
- RplD, Ribosomal protein L4 (COG0088): HQ393_RS10935 (WP_179355214.1, 206 aa)
- RplE, Ribosomal protein L5 (COG0094): HQ393_RS10880 (WP_179355206.1, 179 aa)
- RplF, Ribosomal protein L6P/L9E (COG0097): HQ393_RS10865 (WP_179355203.1, 177 aa)
- RplI, Ribosomal protein L9 (COG0359): HQ393_RS05350 (WP_179357806.1, 150 aa)
- RplJ, Ribosomal protein L10 (COG0244): HQ393_RS10985 (WP_179355222.1, 179 aa)
- RplK, Ribosomal protein L11 (COG0080): HQ393_RS10995 (WP_179355224.1, 143 aa)
- RplL, Ribosomal protein L7/L12 (COG0222): HQ393_RS10980 (WP_179355221.1, 124 aa)
- RplM, Ribosomal protein L13 (COG0102): HQ393_RS01200 (WP_179357053.1, 142 aa)
- RplN, Ribosomal protein L14 (COG0093): HQ393_RS10890 (WP_157670834.1, 122 aa)
- RplO, Ribosomal protein L15 (COG0200): HQ393_RS10845 (WP_179355201.1, 144 aa)
- RplP, Ribosomal protein L16/L10AE (COG0197): HQ393_RS10905 (WP_179355209.1, 138 aa)
- RplQ, Ribosomal protein L17 (COG0203): HQ393_RS10810 (WP_179355195.1, 128 aa)
- RplR, Ribosomal protein L18 (COG0256): HQ393_RS10860 (WP_157670828.1, 117 aa)
- RplS, Ribosomal protein L19 (COG0335): HQ393_RS10735 (WP_179355182.1, 126 aa)
- RplT, Ribosomal protein L20 (COG0292): HQ393_RS08820 (WP_179354855.1, 119 aa)
- RplU, Ribosomal protein L21 (COG0261): HQ393_RS10725 (WP_179355181.1, 103 aa)
- RplV, Ribosomal protein L22 (COG0091): HQ393_RS10915 (WP_179355211.1, 109 aa)
- RplW, Ribosomal protein L23 (COG0089): HQ393_RS10930 (WP_218871426.1, 100 aa)
- RplX, Ribosomal protein L24 (COG0198): HQ393_RS10885 (WP_179355207.1, 106 aa)
- RplY, Ribosomal protein L25 (general stress protein Ctc) (COG1825): HQ393_RS12015 (WP_179355406.1, 192 aa)
- RpmA, Ribosomal protein L27 (COG0211): HQ393_RS10720 (WP_028448431.1, 90 aa)
- RpmB, Ribosomal protein L28 (COG0227): HQ393_RS00145 (WP_179356862.1, 77 aa)
- RpmC, Ribosomal protein L29 (COG0255): HQ393_RS10900 (WP_179358481.1, 62 aa)
- RpmD, Ribosomal protein L30/L7E (COG1841): HQ393_RS10850 (WP_157670825.1, 61 aa)
- RpmE, Ribosomal protein L31 (COG0254): HQ393_RS07580 (WP_179358205.1, 69 aa)
- RpmF, Ribosomal protein L32 (COG0333): HQ393_RS09785 (WP_157670101.1, 59 aa)
- RpmG, Ribosomal protein L33 (COG0267): HQ393_RS00140 (WP_028449594.1, 51 aa)
- RpmH, Ribosomal protein L34 (COG0230): HQ393_RS15215 (WP_179356153.1, 44 aa)
- RpmI, Ribosomal protein L35 (COG0291): HQ393_RS08825 (WP_179354856.1, 65 aa)
- RpmJ, Ribosomal protein L36 (COG0257): HQ393_RS10835 (WP_018748524.1, 37 aa)

Pathway or system: Ribosome 50S subunit.
